Organism: Jatropha curcas
Source: PlantRegMap
Method: promoter scan with the factor's binding motif, no further support

Genes with the motif in their promoter (1714):
Jcr4S00001.240, Jcr4S00002.200, Jcr4S00003.210, Jcr4S00003.230, Jcr4S00003.290, Jcr4S00003.70, Jcr4S00005.260, Jcr4S00007.290, Jcr4S00008.20, Jcr4S00008.270, Jcr4S00012.230, Jcr4S00013.240, Jcr4S00018.30, Jcr4S00018.50, Jcr4S00020.60, Jcr4S00021.70, Jcr4S00021.90, Jcr4S00022.180, Jcr4S00022.340, Jcr4S00025.220, Jcr4S00027.130, Jcr4S00027.140, Jcr4S00027.170, Jcr4S00028.100, Jcr4S00034.210,
Jcr4S00036.180, Jcr4S00037.130, Jcr4S00038.120, Jcr4S00038.180, Jcr4S00040.120, Jcr4S00043.40, Jcr4S00045.220, Jcr4S00047.160, Jcr4S00049.290, Jcr4S00049.300, Jcr4S00050.130, Jcr4S00050.30, Jcr4S00053.240, Jcr4S00053.60, Jcr4S00055.100, Jcr4S00057.280, Jcr4S00058.40, Jcr4S00059.60, Jcr4S00061.100, Jcr4S00063.70, Jcr4S00064.30, Jcr4S00065.110, Jcr4S00066.270, Jcr4S00067.220, Jcr4S00069.10,
Jcr4S00071.190, Jcr4S00072.130, Jcr4S00072.40, Jcr4S00076.20, Jcr4S00079.30, Jcr4S00080.30, Jcr4S00083.50, Jcr4S00085.60, Jcr4S00087.210, Jcr4S00089.60, Jcr4S00091.110, Jcr4S00091.190, Jcr4S00091.50, Jcr4S00092.30, Jcr4S00092.80, Jcr4S00100.230, Jcr4S00106.10, Jcr4S00110.140, Jcr4S00112.80, Jcr4S00126.120, Jcr4S00126.50, Jcr4S00128.100, Jcr4S00129.90, Jcr4S00131.120, Jcr4S00131.130,
Jcr4S00131.190, Jcr4S00132.10, Jcr4S00132.170, Jcr4S00132.40, Jcr4S00132.80, Jcr4S00134.40, Jcr4S00134.50, Jcr4S00134.60, Jcr4S00136.130, Jcr4S00136.70, Jcr4S00139.100, Jcr4S00141.130, Jcr4S00141.70, Jcr4S00149.60, Jcr4S00149.80, Jcr4S00151.80, Jcr4S00152.110, Jcr4S00155.100, Jcr4S00156.120, Jcr4S00158.30, Jcr4S00158.60, Jcr4S00158.70, Jcr4S00161.10, Jcr4S00166.120, Jcr4S00166.140,
Jcr4S00167.190, Jcr4S00170.200, Jcr4S00170.40, Jcr4S00174.110, Jcr4S00179.100, Jcr4S00179.120, Jcr4S00190.120, Jcr4S00195.10, Jcr4S00197.120, Jcr4S00197.160, Jcr4S00197.50, Jcr4S00198.30, Jcr4S00208.90, Jcr4S00213.40, Jcr4S00217.40, Jcr4S00221.30, Jcr4S00223.40, Jcr4S00225.60, Jcr4S00227.130, Jcr4S00230.90, Jcr4S00231.60, Jcr4S00233.190, Jcr4S00234.150, Jcr4S00235.150, Jcr4S00241.40,
Jcr4S00249.110, Jcr4S00253.50, Jcr4S00253.80, Jcr4S00256.160, Jcr4S00258.30, Jcr4S00264.50, Jcr4S00265.80, Jcr4S00266.140, Jcr4S00272.30, Jcr4S00273.100, Jcr4S00279.130, Jcr4S00284.100, Jcr4S00284.40, Jcr4S00288.80, Jcr4S00295.130, Jcr4S00302.10, Jcr4S00304.60, Jcr4S00306.20, Jcr4S00306.40, Jcr4S00312.70, Jcr4S00312.80, Jcr4S00314.10, Jcr4S00314.100, Jcr4S00314.70, Jcr4S00323.90,
Jcr4S00324.20, Jcr4S00326.120, Jcr4S00328.40, Jcr4S00334.80, Jcr4S00335.70, Jcr4S00338.20, Jcr4S00340.130, Jcr4S00340.50, Jcr4S00340.90, Jcr4S00344.100, Jcr4S00345.160, Jcr4S00345.50, Jcr4S00352.80, Jcr4S00356.30, Jcr4S00359.80, Jcr4S00360.10, Jcr4S00360.60, Jcr4S00360.90, Jcr4S00361.90, Jcr4S00362.30, Jcr4S00364.80, Jcr4S00369.10, Jcr4S00379.150, Jcr4S00385.150, Jcr4S00397.90,
Jcr4S00398.50, Jcr4S00405.60, Jcr4S00408.10, Jcr4S00409.110, Jcr4S00409.60, Jcr4S00414.50, Jcr4S00416.100, Jcr4S00418.50, Jcr4S00418.70, Jcr4S00430.20, Jcr4S00430.30, Jcr4S00432.100, Jcr4S00432.80, Jcr4S00435.110, Jcr4S00445.50, Jcr4S00447.80, Jcr4S00449.40, Jcr4S00452.40, Jcr4S00458.140, Jcr4S00458.20, Jcr4S00460.10, Jcr4S00467.10, Jcr4S00476.20, Jcr4S00476.30, Jcr4S00478.40,
Jcr4S00497.120, Jcr4S00498.30, Jcr4S00498.40, Jcr4S00499.40, Jcr4S00502.100, Jcr4S00504.110, Jcr4S00504.30, Jcr4S00505.10, Jcr4S00508.40, Jcr4S00514.110, Jcr4S00514.150, Jcr4S00523.10, Jcr4S00523.100, Jcr4S00524.130, Jcr4S00524.140, Jcr4S00524.80, Jcr4S00529.100, Jcr4S00531.10, Jcr4S00532.50, Jcr4S00534.90, Jcr4S00535.100, Jcr4S00538.30, Jcr4S00539.110, Jcr4S00543.150, Jcr4S00546.40,
Jcr4S00548.10, Jcr4S00552.60, Jcr4S00562.10, Jcr4S00562.70, Jcr4S00567.30, Jcr4S00575.60, Jcr4S00576.40, Jcr4S00577.110, Jcr4S00578.30, Jcr4S00587.30, Jcr4S00593.70, Jcr4S00593.80, Jcr4S00594.20, Jcr4S00596.20, Jcr4S00600.70, Jcr4S00605.30, Jcr4S00610.120, Jcr4S00615.100, Jcr4S00615.120, Jcr4S00617.150, Jcr4S00620.90, Jcr4S00622.70, Jcr4S00628.100, Jcr4S00628.110, Jcr4S00636.30,
Jcr4S00637.90, Jcr4S00643.50, Jcr4S00656.60, Jcr4S00657.20, Jcr4S00660.70, Jcr4S00661.100, Jcr4S00661.90, Jcr4S00664.130, Jcr4S00665.30, Jcr4S00668.30, Jcr4S00670.40, Jcr4S00677.120, Jcr4S00679.70, Jcr4S00679.90, Jcr4S00685.50, Jcr4S00685.90, Jcr4S00686.90, Jcr4S00690.20, Jcr4S00690.30, Jcr4S00694.10, Jcr4S00698.20, Jcr4S00700.130, Jcr4S00703.50, Jcr4S00704.40, Jcr4S00704.50,
Jcr4S00708.30, Jcr4S00708.50, Jcr4S00715.30, Jcr4S00721.70, Jcr4S00725.80, Jcr4S00731.20, Jcr4S00731.30, Jcr4S00733.40, Jcr4S00738.20, Jcr4S00743.60, Jcr4S00743.80, Jcr4S00744.20, Jcr4S00752.150, Jcr4S00754.30, Jcr4S00757.10, Jcr4S00771.40, Jcr4S00781.90, Jcr4S00785.30, Jcr4S00786.30, Jcr4S00788.20, Jcr4S00798.70, Jcr4S00798.90, Jcr4S00803.20, Jcr4S00805.130, Jcr4S00818.190,
Jcr4S00825.10, Jcr4S00848.20, Jcr4S00855.100, Jcr4S00867.30, Jcr4S00868.40, Jcr4S00877.10, Jcr4S00878.10, Jcr4S00889.60, Jcr4S00895.10, Jcr4S00903.10, Jcr4S00909.50, Jcr4S00911.30, Jcr4S00920.20, Jcr4S00922.10, Jcr4S00937.20, Jcr4S00948.90, Jcr4S00951.20, Jcr4S00951.80, Jcr4S00962.20, Jcr4S00962.30, Jcr4S00962.50, Jcr4S00963.10, Jcr4S00969.10, Jcr4S00979.10, Jcr4S00980.10,
Jcr4S00982.100, Jcr4S00982.110, Jcr4S00987.10, Jcr4S00992.20, Jcr4S01001.30, Jcr4S01003.120, Jcr4S01003.80, Jcr4S01005.20, Jcr4S01008.80, Jcr4S01018.20, Jcr4S01020.40, Jcr4S01020.50, Jcr4S01023.70, Jcr4S01026.70, Jcr4S01032.30, Jcr4S01032.70, Jcr4S01041.10, Jcr4S01060.60, Jcr4S01063.30, Jcr4S01063.50, Jcr4S01070.90, Jcr4S01082.30, Jcr4S01086.20, Jcr4S01112.30, Jcr4S01121.90,
Jcr4S01122.20, Jcr4S01127.80, Jcr4S01127.90, Jcr4S01134.50, Jcr4S01135.10, Jcr4S01138.10, Jcr4S01140.20, Jcr4S01146.60, Jcr4S01154.20, Jcr4S01157.40, Jcr4S01159.10, Jcr4S01160.30, Jcr4S01160.50, Jcr4S01176.30, Jcr4S01177.40, Jcr4S01180.70, Jcr4S01181.50, Jcr4S01186.120, Jcr4S01187.50, Jcr4S01188.30, Jcr4S01190.60, Jcr4S01196.60, Jcr4S01200.20, Jcr4S01200.50, Jcr4S01205.20,
Jcr4S01211.50, Jcr4S01214.20, Jcr4S01217.90, Jcr4S01230.30, Jcr4S01232.70, Jcr4S01233.60, Jcr4S01235.10, Jcr4S01235.40, Jcr4S01237.110, Jcr4S01242.40, Jcr4S01251.80, Jcr4S01255.40, Jcr4S01270.40, Jcr4S01272.80, Jcr4S01274.70, Jcr4S01277.10, Jcr4S01278.30, Jcr4S01280.80, Jcr4S01306.30, Jcr4S01309.70, Jcr4S01314.30, Jcr4S01314.60, Jcr4S01322.90, Jcr4S01324.80, Jcr4S01341.40,
Jcr4S01345.20, Jcr4S01352.90, Jcr4S01360.40, Jcr4S01393.30, Jcr4S01395.10, Jcr4S01401.10, Jcr4S01405.50, Jcr4S01408.30, Jcr4S01411.10, Jcr4S01416.40, Jcr4S01416.90, Jcr4S01417.10, Jcr4S01422.60, Jcr4S01428.60, Jcr4S01429.10, Jcr4S01431.50, Jcr4S01452.10, Jcr4S01456.10, Jcr4S01461.10, Jcr4S01469.30, Jcr4S01470.20, Jcr4S01472.40, Jcr4S01474.130, Jcr4S01475.10, Jcr4S01477.30,
Jcr4S01481.60, Jcr4S01498.20, Jcr4S01503.10, Jcr4S01509.10, Jcr4S01510.10, Jcr4S01510.20, Jcr4S01514.30, Jcr4S01514.40, Jcr4S01514.50, Jcr4S01521.30, Jcr4S01526.20, Jcr4S01526.80, Jcr4S01532.40, Jcr4S01536.60, Jcr4S01539.20, Jcr4S01569.130, Jcr4S01601.20, Jcr4S01614.60, Jcr4S01614.80, Jcr4S01622.10, Jcr4S01631.10, Jcr4S01632.30, Jcr4S01636.20, Jcr4S01666.120, Jcr4S01679.30,
Jcr4S01679.40, Jcr4S01691.20, Jcr4S01692.40, Jcr4S01694.30, Jcr4S01723.40, Jcr4S01729.30, Jcr4S01732.100, Jcr4S01741.20, Jcr4S01748.30, Jcr4S01752.90, Jcr4S01758.20, Jcr4S01763.50, Jcr4S01770.20, Jcr4S01772.70, Jcr4S01773.20, Jcr4S01778.30, Jcr4S01788.20, Jcr4S01797.20, Jcr4S01801.30, Jcr4S01809.10, Jcr4S01853.40, Jcr4S01886.30, Jcr4S01891.30, Jcr4S01899.10, Jcr4S01901.90,
Jcr4S01902.20, Jcr4S01905.10, Jcr4S01908.10, Jcr4S01919.20, Jcr4S01930.10, Jcr4S01936.10, Jcr4S01938.20, Jcr4S01944.50, Jcr4S01944.90, Jcr4S01946.10, Jcr4S01963.20, Jcr4S01983.10, Jcr4S01997.20, Jcr4S02000.50, Jcr4S02009.70, Jcr4S02016.30, Jcr4S02027.30, Jcr4S02034.70, Jcr4S02034.80, Jcr4S02037.40, Jcr4S02039.100, Jcr4S02041.30, Jcr4S02049.10, Jcr4S02071.70, Jcr4S02087.10,
Jcr4S02096.20, Jcr4S02096.30, Jcr4S02096.40, Jcr4S02103.10, Jcr4S02106.60, Jcr4S02106.70, Jcr4S02115.60, Jcr4S02130.20, Jcr4S02138.10, Jcr4S02143.10, Jcr4S02149.10, Jcr4S02150.30, Jcr4S02154.30, Jcr4S02158.30, Jcr4S02159.60, Jcr4S02160.30, Jcr4S02163.10, Jcr4S02168.20, Jcr4S02174.20, Jcr4S02190.10, Jcr4S02196.80, Jcr4S02220.10, Jcr4S02228.10, Jcr4S02243.30, Jcr4S02245.60,
Jcr4S02246.50, Jcr4S02256.10, Jcr4S02258.20, Jcr4S02261.60, Jcr4S02270.40, Jcr4S02290.10, Jcr4S02291.30, Jcr4S02291.40, Jcr4S02312.20, Jcr4S02320.40, Jcr4S02320.60, Jcr4S02339.50, Jcr4S02342.10, Jcr4S02346.30, Jcr4S02351.40, Jcr4S02356.50, Jcr4S02365.10, Jcr4S02375.20, Jcr4S02384.10, Jcr4S02394.30, Jcr4S02396.30, Jcr4S02405.70, Jcr4S02411.10, Jcr4S02411.20, Jcr4S02411.50,
Jcr4S02424.10, Jcr4S02433.50, Jcr4S02466.40, Jcr4S02471.10, Jcr4S02493.30, Jcr4S02497.70, Jcr4S02501.70, Jcr4S02507.50, Jcr4S02507.60, Jcr4S02521.20, Jcr4S02527.20, Jcr4S02533.70, Jcr4S02537.20, Jcr4S02542.40, Jcr4S02551.50, Jcr4S02554.30, Jcr4S02558.40, Jcr4S02558.50, Jcr4S02570.10, Jcr4S02570.20, Jcr4S02581.40, Jcr4S02584.30, Jcr4S02586.40, Jcr4S02590.20, Jcr4S02596.30,
Jcr4S02597.50, Jcr4S02616.40, Jcr4S02633.20, Jcr4S02633.30, Jcr4S02652.40, Jcr4S02656.10, Jcr4S02665.10, Jcr4S02668.30, Jcr4S02668.40, Jcr4S02674.60, Jcr4S02676.10, Jcr4S02696.30, Jcr4S02700.20, Jcr4S02712.50, Jcr4S02713.20, Jcr4S02731.10, Jcr4S02734.50, Jcr4S02737.10, Jcr4S02738.30, Jcr4S02740.30, Jcr4S02742.30, Jcr4S02750.60, Jcr4S02752.30, Jcr4S02756.20, Jcr4S02761.20,
Jcr4S02768.10, Jcr4S02796.20, Jcr4S02803.20, Jcr4S02823.30, Jcr4S02826.30, Jcr4S02829.10, Jcr4S02841.30, Jcr4S02862.60, Jcr4S02862.80, Jcr4S02882.30, Jcr4S02898.50, Jcr4S02906.30, Jcr4S02910.30, Jcr4S02915.60, Jcr4S02920.10, Jcr4S02940.50, Jcr4S02942.20, Jcr4S02946.50, Jcr4S02982.20, Jcr4S02995.30, Jcr4S03000.50, Jcr4S03001.30, Jcr4S03006.20, Jcr4S03019.20, Jcr4S03029.20,
Jcr4S03036.30, Jcr4S03059.50, Jcr4S03064.10, Jcr4S03099.40, Jcr4S03107.10, Jcr4S03122.30, Jcr4S03133.30, Jcr4S03146.80, Jcr4S03153.40, Jcr4S03158.10, Jcr4S03164.30, Jcr4S03172.10, Jcr4S03179.40, Jcr4S03185.10, Jcr4S03186.30, Jcr4S03203.20, Jcr4S03231.20, Jcr4S03235.40, Jcr4S03237.60, Jcr4S03248.30, Jcr4S03252.20, Jcr4S03262.40, Jcr4S03271.10, Jcr4S03272.20, Jcr4S03274.20,
Jcr4S03280.10, Jcr4S03287.10, Jcr4S03288.70, Jcr4S03297.30, Jcr4S03304.40, Jcr4S03342.10, Jcr4S03343.30, Jcr4S03357.10, Jcr4S03357.20, Jcr4S03362.40, Jcr4S03364.20, Jcr4S03388.40, Jcr4S03400.30, Jcr4S03417.20, Jcr4S03461.30, Jcr4S03468.10, Jcr4S03477.20, Jcr4S03497.20, Jcr4S03522.10, Jcr4S03530.30, Jcr4S03534.60, Jcr4S03539.40, Jcr4S03545.20, Jcr4S03546.40, Jcr4S03547.30,
Jcr4S03548.10, Jcr4S03569.20, Jcr4S03569.40, Jcr4S03576.60, Jcr4S03578.10, Jcr4S03579.10, Jcr4S03585.50, Jcr4S03595.10, Jcr4S03595.40, Jcr4S03609.30, Jcr4S03616.10, Jcr4S03634.30, Jcr4S03635.50, Jcr4S03655.50, Jcr4S03681.40, Jcr4S03692.30, Jcr4S03697.30, Jcr4S03708.10, Jcr4S03715.10, Jcr4S03727.10, Jcr4S03748.110, Jcr4S03751.20, Jcr4S03757.20, Jcr4S03757.30, Jcr4S03759.10,
Jcr4S03759.20, Jcr4S03778.30, Jcr4S03783.70, Jcr4S03817.20, Jcr4S03817.70, Jcr4S03819.10, Jcr4S03831.30, Jcr4S03838.10, Jcr4S03847.30, Jcr4S03859.20, Jcr4S03864.40, Jcr4S03864.50, Jcr4S03874.50, Jcr4S03875.20, Jcr4S03887.10, Jcr4S03890.20, Jcr4S03892.40, Jcr4S03910.20, Jcr4S03923.20, Jcr4S03925.10, Jcr4S03927.10, Jcr4S03949.20, Jcr4S03960.20, Jcr4S03969.10, Jcr4S03982.30,
Jcr4S03989.10, Jcr4S04005.40, Jcr4S04025.10, Jcr4S04028.40, Jcr4S04033.60, Jcr4S04053.20, Jcr4S04057.20, Jcr4S04103.20, Jcr4S04122.10, Jcr4S04122.20, Jcr4S04126.10, Jcr4S04139.110, Jcr4S04139.50, Jcr4S04148.40, Jcr4S04174.10, Jcr4S04174.20, Jcr4S04186.40, Jcr4S04205.40, Jcr4S04211.20, Jcr4S04230.20, Jcr4S04237.30, Jcr4S04241.30, Jcr4S04243.40, Jcr4S04263.60, Jcr4S04281.60,
Jcr4S04294.10, Jcr4S04312.10, Jcr4S04332.20, Jcr4S04354.60, Jcr4S04373.20, Jcr4S04430.10, Jcr4S04433.20, Jcr4S04508.10, Jcr4S04524.10, Jcr4S04554.30, Jcr4S04579.30, Jcr4S04587.20, Jcr4S04611.30, Jcr4S04625.40, Jcr4S04629.40, Jcr4S04693.10, Jcr4S04693.30, Jcr4S04698.10, Jcr4S04707.10, Jcr4S04713.10, Jcr4S04717.40, Jcr4S04736.40, Jcr4S04748.30, Jcr4S04757.10, Jcr4S04757.20,
Jcr4S04765.10, Jcr4S04765.20, Jcr4S04768.20, Jcr4S04783.10, Jcr4S04783.20, Jcr4S04793.20, Jcr4S04796.60, Jcr4S04797.10, Jcr4S04800.40, Jcr4S04808.40, Jcr4S04818.80, Jcr4S04826.60, Jcr4S04828.50, Jcr4S04864.30, Jcr4S04877.10, Jcr4S04903.10, Jcr4S04907.50, Jcr4S04925.10, Jcr4S04935.10, Jcr4S04940.10, Jcr4S04941.30, Jcr4S04947.30, Jcr4S04999.30, Jcr4S05003.60, Jcr4S05015.10,
Jcr4S05036.20, Jcr4S05042.20, Jcr4S05061.10, Jcr4S05064.10, Jcr4S05089.10, Jcr4S05185.10, Jcr4S05190.20, Jcr4S05234.10, Jcr4S05237.10, Jcr4S05249.20, Jcr4S05255.10, Jcr4S05270.20, Jcr4S05289.60, Jcr4S05297.10, Jcr4S05301.20, Jcr4S05301.30, Jcr4S05310.20, Jcr4S05310.40, Jcr4S05333.20, Jcr4S05334.20, Jcr4S05334.30, Jcr4S05382.30, Jcr4S05385.30, Jcr4S05402.10, Jcr4S05407.40,
Jcr4S05415.40, Jcr4S05424.20, Jcr4S05435.20, Jcr4S05442.30, Jcr4S05450.20, Jcr4S05451.30, Jcr4S05471.50, Jcr4S05486.10, Jcr4S05509.10, Jcr4S05533.10, Jcr4S05535.10, Jcr4S05538.20, Jcr4S05550.40, Jcr4S05552.20, Jcr4S05557.40, Jcr4S05562.10, Jcr4S05564.20, Jcr4S05579.80, Jcr4S05580.10, Jcr4S05590.30, Jcr4S05596.10, Jcr4S05645.50, Jcr4S05731.10, Jcr4S05734.30, Jcr4S05746.10,
Jcr4S05772.20, Jcr4S05806.10, Jcr4S05834.10, Jcr4S05853.30, Jcr4S05874.20, Jcr4S05907.20, Jcr4S05937.50, Jcr4S05943.20, Jcr4S05954.20, Jcr4S05985.20, Jcr4S05989.20, Jcr4S05998.10, Jcr4S06011.40, Jcr4S06054.20, Jcr4S06059.20, Jcr4S06063.20, Jcr4S06069.10, Jcr4S06097.50, Jcr4S06102.20, Jcr4S06115.20, Jcr4S06118.20, Jcr4S06125.30, Jcr4S06194.20, Jcr4S06231.20, Jcr4S06246.20,
Jcr4S06250.10, Jcr4S06256.20, Jcr4S06258.10, Jcr4S06261.30, Jcr4S06263.10, Jcr4S06295.30, Jcr4S06304.40, Jcr4S06314.10, Jcr4S06329.10, Jcr4S06341.10, Jcr4S06367.10, Jcr4S06385.10, Jcr4S06401.30, Jcr4S06401.50, Jcr4S06434.20, Jcr4S06443.10, Jcr4S06471.10, Jcr4S06491.20, Jcr4S06515.10, Jcr4S06516.30, Jcr4S06524.40, Jcr4S06562.30, Jcr4S06591.20, Jcr4S06619.10, Jcr4S06619.20,
Jcr4S06651.10, Jcr4S06663.10, Jcr4S06692.30, Jcr4S06707.10, Jcr4S06746.30, Jcr4S06759.10, Jcr4S06788.40, Jcr4S06827.40, Jcr4S06838.10, Jcr4S06850.10, Jcr4S06874.30, Jcr4S06898.60, Jcr4S06903.10, Jcr4S06921.10, Jcr4S06921.20, Jcr4S06955.30, Jcr4S06970.30, Jcr4S06971.20, Jcr4S06978.20, Jcr4S06988.20, Jcr4S06995.10, Jcr4S07028.30, Jcr4S07029.20, Jcr4S07062.10, Jcr4S07063.10,
Jcr4S07091.40, Jcr4S07105.20, Jcr4S07105.30, Jcr4S07126.20, Jcr4S07154.10, Jcr4S07154.20, Jcr4S07155.10, Jcr4S07166.50, Jcr4S07167.20, Jcr4S07201.10, Jcr4S07215.40, Jcr4S07239.40, Jcr4S07253.20, Jcr4S07263.10, Jcr4S07264.30, Jcr4S07264.40, Jcr4S07271.10, Jcr4S07273.10, Jcr4S07278.30, Jcr4S07282.50, Jcr4S07284.10, Jcr4S07284.20, Jcr4S07347.20, Jcr4S07351.10, Jcr4S07357.20,
Jcr4S07381.10, Jcr4S07430.20, Jcr4S07454.20, Jcr4S07458.20, Jcr4S07471.10, Jcr4S07477.20, Jcr4S07479.10, Jcr4S07486.30, Jcr4S07606.20, Jcr4S07707.30, Jcr4S07711.10, Jcr4S07720.20, Jcr4S07726.60, Jcr4S07726.70, Jcr4S07770.10, Jcr4S07790.20, Jcr4S07807.10, Jcr4S07844.20, Jcr4S07856.10, Jcr4S07857.10, Jcr4S07860.10, Jcr4S07908.10, Jcr4S07927.10, Jcr4S07937.20, Jcr4S07954.20,
Jcr4S08000.20, Jcr4S08013.20, Jcr4S08029.10, Jcr4S08068.20, Jcr4S08083.30, Jcr4S08110.30, Jcr4S08110.40, Jcr4S08126.20, Jcr4S08126.50, Jcr4S08166.30, Jcr4S08196.20, Jcr4S08202.10, Jcr4S08221.10, Jcr4S08224.20, Jcr4S08246.10, Jcr4S08275.20, Jcr4S08275.50, Jcr4S08278.20, Jcr4S08283.20, Jcr4S08288.10, Jcr4S08314.30, Jcr4S08338.10, Jcr4S08357.10, Jcr4S08359.40, Jcr4S08361.30,
Jcr4S08435.50, Jcr4S08454.40, Jcr4S08458.10, Jcr4S08470.20, Jcr4S08483.10, Jcr4S08484.20, Jcr4S08557.10, Jcr4S08570.10, Jcr4S08579.50, Jcr4S08587.30, Jcr4S08598.20, Jcr4S08638.20, Jcr4S08642.20, Jcr4S08669.30, Jcr4S08682.20, Jcr4S08733.10, Jcr4S08763.10, Jcr4S08780.10, Jcr4S08781.10, Jcr4S08787.30, Jcr4S08790.20, Jcr4S08791.20, Jcr4S08807.20, Jcr4S08818.10, Jcr4S08819.10,
Jcr4S08940.10, Jcr4S08948.10, Jcr4S08954.10, Jcr4S08963.40, Jcr4S08971.40, Jcr4S08992.30, Jcr4S08992.40, Jcr4S09024.10, Jcr4S09027.30, Jcr4S09080.10, Jcr4S09103.20, Jcr4S09116.20, Jcr4S09136.10, Jcr4S09136.20, Jcr4S09156.10, Jcr4S09173.20, Jcr4S09206.20, Jcr4S09206.30, Jcr4S09212.10, Jcr4S09237.20, Jcr4S09249.10, Jcr4S09262.30, Jcr4S09280.20, Jcr4S09294.30, Jcr4S09302.20,
Jcr4S09326.30, Jcr4S09356.50, Jcr4S09361.20, Jcr4S09366.40, Jcr4S09422.10, Jcr4S09434.20, Jcr4S09449.20, Jcr4S09451.20, Jcr4S09490.20, Jcr4S09499.30, Jcr4S09500.10, Jcr4S09500.20, Jcr4S09554.10, Jcr4S09562.20, Jcr4S09624.10, Jcr4S09651.20, Jcr4S09654.20, Jcr4S09657.40, Jcr4S09689.10, Jcr4S09713.10, Jcr4S09756.60, Jcr4S09759.30, Jcr4S09833.20, Jcr4S09843.10, Jcr4S09856.10,
Jcr4S09922.30, Jcr4S09946.20, Jcr4S10002.10, Jcr4S10036.10, Jcr4S10067.20, Jcr4S10117.10, Jcr4S10119.10, Jcr4S10119.20, Jcr4S10140.10, Jcr4S10152.40, Jcr4S10185.10, Jcr4S10207.20, Jcr4S10229.10, Jcr4S10256.20, Jcr4S10257.10, Jcr4S10277.10, Jcr4S10313.10, Jcr4S10332.20, Jcr4S10346.10, Jcr4S10445.10, Jcr4S10466.10, Jcr4S10502.20, Jcr4S10505.10, Jcr4S10551.10, Jcr4S10554.10,
Jcr4S10611.10, Jcr4S10623.10, Jcr4S10696.30, Jcr4S10704.10, Jcr4S10708.20, Jcr4S10716.10, Jcr4S10762.40, Jcr4S10812.10, Jcr4S10885.20, Jcr4S10890.20, Jcr4S10927.30, Jcr4S10928.50, Jcr4S10942.30, Jcr4S10951.10, Jcr4S10960.30, Jcr4S10963.20, Jcr4S10974.10, Jcr4S10981.20, Jcr4S11023.30, Jcr4S11027.10, Jcr4S11041.20, Jcr4S11046.20, Jcr4S11047.20, Jcr4S11070.10, Jcr4S11094.40,
Jcr4S11099.10, Jcr4S11117.10, Jcr4S11135.10, Jcr4S11140.20, Jcr4S11154.10, Jcr4S11202.20, Jcr4S11238.10, Jcr4S11250.30, Jcr4S11270.20, Jcr4S11275.20, Jcr4S11276.50, Jcr4S11288.10, Jcr4S11373.10, Jcr4S11389.20, Jcr4S11396.50, Jcr4S11396.60, Jcr4S11428.30, Jcr4S11444.20, Jcr4S11459.20, Jcr4S11464.10, Jcr4S11469.20, Jcr4S11480.10, Jcr4S11509.10, Jcr4S11514.10, Jcr4S11546.20,
Jcr4S11548.20, Jcr4S11551.70, Jcr4S11560.10, Jcr4S11565.10, Jcr4S11576.30, Jcr4S11591.30, Jcr4S11600.20, Jcr4S11610.10, Jcr4S11633.10, Jcr4S11643.10, Jcr4S11708.20, Jcr4S11720.10, Jcr4S11811.10, Jcr4S11831.10, Jcr4S11843.10, Jcr4S11844.20, Jcr4S11847.20, Jcr4S11856.30, Jcr4S11906.20, Jcr4S12241.10, Jcr4S12263.10, Jcr4S12284.50, Jcr4S12301.20, Jcr4S12301.30, Jcr4S12316.10,
Jcr4S12353.10, Jcr4S12384.10, Jcr4S12404.20, Jcr4S12438.10, Jcr4S12547.30, Jcr4S12554.30, Jcr4S12569.20, Jcr4S12573.10, Jcr4S12583.10, Jcr4S12599.20, Jcr4S12602.30, Jcr4S12611.20, Jcr4S12652.10, Jcr4S12739.20, Jcr4S12783.20, Jcr4S12790.10, Jcr4S12820.20, Jcr4S12831.10, Jcr4S12859.50, Jcr4S12895.10, Jcr4S12896.10, Jcr4S12963.10, Jcr4S12977.10, Jcr4S13015.20, Jcr4S13053.30,
Jcr4S13159.20, Jcr4S13164.10, Jcr4S13189.20, Jcr4S13189.30, Jcr4S13228.20, Jcr4S13254.10, Jcr4S13254.20, Jcr4S13286.20, Jcr4S13316.10, Jcr4S13318.20, Jcr4S13334.20, Jcr4S13344.10, Jcr4S13376.40, Jcr4S13410.10, Jcr4S13430.20, Jcr4S13475.20, Jcr4S13490.20, Jcr4S13506.20, Jcr4S13521.10, Jcr4S13527.20, Jcr4S13590.20, Jcr4S13599.20, Jcr4S13619.10, Jcr4S13625.20, Jcr4S13641.10,
Jcr4S13642.30, Jcr4S13667.20, Jcr4S13679.40, Jcr4S13707.10, Jcr4S13707.20, Jcr4S13726.20, Jcr4S13751.10, Jcr4S13785.30, Jcr4S13798.30, Jcr4S13812.20, Jcr4S13832.20, Jcr4S13832.30, Jcr4S13840.20, Jcr4S13861.20, Jcr4S13869.30, Jcr4S13905.20, Jcr4S13912.20, Jcr4S13916.40, Jcr4S13949.30, Jcr4S13957.10, Jcr4S13982.10, Jcr4S14002.20, Jcr4S14013.60, Jcr4S14039.10, Jcr4S14062.10,
Jcr4S14087.10, Jcr4S14135.10, Jcr4S14156.10, Jcr4S14162.10, Jcr4S14257.20, Jcr4S14310.20, Jcr4S14358.20, Jcr4S14369.40, Jcr4S14468.10, Jcr4S14647.10, Jcr4S14683.10, Jcr4S14683.20, Jcr4S14686.10, Jcr4S14729.10, Jcr4S14811.10, Jcr4S14836.20, Jcr4S14915.30, Jcr4S14940.10, Jcr4S15009.20, Jcr4S15092.20, Jcr4S15150.10, Jcr4S15258.10, Jcr4S15336.10, Jcr4S15401.10, Jcr4S15418.10,
Jcr4S15422.10, Jcr4S15464.10, Jcr4S15575.10, Jcr4S15653.20, Jcr4S15659.20, Jcr4S15692.20, Jcr4S15705.10, Jcr4S15798.10, Jcr4S15807.10, Jcr4S15830.30, Jcr4S15835.30, Jcr4S15842.10, Jcr4S15930.50, Jcr4S15934.10, Jcr4S15944.10, Jcr4S15955.20, Jcr4S15984.20, Jcr4S15999.10, Jcr4S16034.10, Jcr4S16041.30, Jcr4S16076.10, Jcr4S16123.20, Jcr4S16208.20, Jcr4S16254.10, Jcr4S16310.20,
Jcr4S16349.30, Jcr4S16359.10, Jcr4S16359.20, Jcr4S16422.10, Jcr4S16471.50, Jcr4S16481.20, Jcr4S16497.20, Jcr4S16520.30, Jcr4S16601.60, Jcr4S16608.20, Jcr4S16618.20, Jcr4S16651.20, Jcr4S16694.10, Jcr4S16702.30, Jcr4S16709.10, Jcr4S16712.20, Jcr4S16747.30, Jcr4S16757.30, Jcr4S16801.10, Jcr4S16812.10, Jcr4S16816.20, Jcr4S16847.20, Jcr4S16850.20, Jcr4S16852.30, Jcr4S16856.20,
Jcr4S16881.20, Jcr4S16894.10, Jcr4S16923.10, Jcr4S16923.20, Jcr4S17000.10, Jcr4S17000.20, Jcr4S17173.40, Jcr4S17223.20, Jcr4S17248.10, Jcr4S17566.10, Jcr4S17586.10, Jcr4S17625.20, Jcr4S17695.10, Jcr4S17900.10, Jcr4S17940.10, Jcr4S17940.20, Jcr4S18517.10, Jcr4S18543.10, Jcr4S18677.10, Jcr4S18688.10, Jcr4S18744.10, Jcr4S18860.10, Jcr4S18871.10, Jcr4S18903.10, Jcr4S19039.10,
Jcr4S19149.10, Jcr4S19181.10, Jcr4S19198.10, Jcr4S19355.20, Jcr4S19405.10, Jcr4S19410.10, Jcr4S19434.10, Jcr4S19519.10, Jcr4S19561.10, Jcr4S19614.10, Jcr4S19620.10, Jcr4S19635.10, Jcr4S19731.10, Jcr4S19743.10, Jcr4S19752.10, Jcr4S19789.10, Jcr4S19795.10, Jcr4S19808.20, Jcr4S19863.10, Jcr4S19960.10, Jcr4S20007.10, Jcr4S20032.50, Jcr4S20036.20, Jcr4S20057.10, Jcr4S20123.10,
Jcr4S20130.10, Jcr4S20130.20, Jcr4S20146.10, Jcr4S20152.10, Jcr4S20179.10, Jcr4S20191.10, Jcr4S20195.10, Jcr4S20219.20, Jcr4S20241.10, Jcr4S20246.50, Jcr4S20272.30, Jcr4S20288.40, Jcr4S20339.20, Jcr4S20358.10, Jcr4S20372.20, Jcr4S20378.30, Jcr4S20389.10, Jcr4S20419.10, Jcr4S20450.20, Jcr4S20459.10, Jcr4S20511.30, Jcr4S20511.40, Jcr4S20531.40, Jcr4S20587.10, Jcr4S20587.20,
Jcr4S20633.20, Jcr4S20641.60, Jcr4S20647.10, Jcr4S20661.20, Jcr4S20682.20, Jcr4S20737.30, Jcr4S20775.20, Jcr4S20775.30, Jcr4S20780.10, Jcr4S20829.20, Jcr4S20839.50, Jcr4S20865.20, Jcr4S20889.10, Jcr4S20955.10, Jcr4S20972.20, Jcr4S21008.20, Jcr4S21018.40, Jcr4S21038.10, Jcr4S21050.10, Jcr4S21105.30, Jcr4S21110.10, Jcr4S21193.20, Jcr4S21209.10, Jcr4S21220.30, Jcr4S21270.40,
Jcr4S21272.20, Jcr4S21377.10, Jcr4S21377.20, Jcr4S21383.10, Jcr4S21383.30, Jcr4S21399.10, Jcr4S21399.20, Jcr4S21405.20, Jcr4S21408.10, Jcr4S21469.10, Jcr4S21503.10, Jcr4S21507.10, Jcr4S21529.20, Jcr4S21534.10, Jcr4S21548.10, Jcr4S21556.40, Jcr4S21567.20, Jcr4S21576.10, Jcr4S21593.10, Jcr4S21599.20, Jcr4S21621.10, Jcr4S22004.10, Jcr4S22007.10, Jcr4S22134.10, Jcr4S22171.20,
Jcr4S22182.20, Jcr4S22320.10, Jcr4S22326.10, Jcr4S22412.10, Jcr4S22614.10, Jcr4S22678.10, Jcr4S22729.10, Jcr4S23090.10, Jcr4S23093.10, Jcr4S23193.10, Jcr4S23207.10, Jcr4S23213.10, Jcr4S23321.10, Jcr4S23328.20, Jcr4S23555.10, Jcr4S23738.10, Jcr4S23770.10, Jcr4S23777.10, Jcr4S23784.10, Jcr4S24070.40, Jcr4S24164.10, Jcr4S24482.20, Jcr4S24577.10, Jcr4S24716.10, Jcr4S24719.20,
Jcr4S24736.10, Jcr4S24780.10, Jcr4S24828.10, Jcr4S24935.10, Jcr4S24949.10, Jcr4S25051.10, Jcr4S25100.10, Jcr4S25164.10, Jcr4S25190.10, Jcr4S25331.10, Jcr4S25383.10, Jcr4S25516.20, Jcr4S25527.10, Jcr4S25539.10, Jcr4S25572.10, Jcr4S25577.10, Jcr4S25748.10, Jcr4S25784.10, Jcr4S25853.20, Jcr4S25858.10, Jcr4S25900.20, Jcr4S25907.10, Jcr4S25931.10, Jcr4S25940.20, Jcr4S25955.20,
Jcr4S26017.10, Jcr4S26083.10, Jcr4S26092.30, Jcr4S26101.10, Jcr4S26175.10, Jcr4S26184.10, Jcr4S26473.30, Jcr4S26568.40, Jcr4S26659.20, Jcr4S26680.20, Jcr4S26683.20, Jcr4S26695.10, Jcr4S26695.20, Jcr4S26750.20, Jcr4S26758.20, Jcr4S26767.20, Jcr4S26771.10, Jcr4S26772.10, Jcr4S26809.10, Jcr4S26854.30, Jcr4S26890.10, Jcr4S26942.20, Jcr4S26950.10, Jcr4S26956.20, Jcr4S26969.20,
Jcr4S26971.10, Jcr4S26974.20, Jcr4S26980.10, Jcr4S27029.10, Jcr4S27036.20, Jcr4S27093.30, Jcr4S27099.40, Jcr4S27133.10, Jcr4S27202.10, Jcr4S27210.10, Jcr4S27251.10, Jcr4S27259.30, Jcr4S27295.10, Jcr4S27299.20, Jcr4S27401.10, Jcr4S27407.10, Jcr4S27409.20, Jcr4S27425.10, Jcr4S27470.30, Jcr4S27517.20, Jcr4S27554.20, Jcr4S27558.20, Jcr4S27560.10, Jcr4S27572.10, Jcr4S27574.10,
Jcr4S27770.10, Jcr4S27811.20, Jcr4S27863.10, Jcr4S27979.10, Jcr4S27997.20, Jcr4S28146.10, Jcr4S28153.20, Jcr4S28163.10, Jcr4S28235.20, Jcr4S28238.10, Jcr4S28240.10, Jcr4S28241.10, Jcr4S28251.10, Jcr4S28268.10, Jcr4S28310.10, Jcr4S28312.10, Jcr4S28341.30, Jcr4S28351.20, Jcr4S28507.10, Jcr4S28516.30, Jcr4S28520.30, Jcr4S28537.20, Jcr4S28576.10, Jcr4S28587.20, Jcr4S28594.10,
Jcr4U28857.10, Jcr4U28870.10, Jcr4U28892.10, Jcr4U28940.10, Jcr4U28974.10, Jcr4U28978.20, Jcr4U28980.20, Jcr4U28984.30, Jcr4U29007.10, Jcr4U29018.30, Jcr4U29018.40, Jcr4U29024.20, Jcr4U29034.20, Jcr4U29034.30, Jcr4U29046.40, Jcr4U29053.30, Jcr4U29084.10, Jcr4U29116.10, Jcr4U29118.30, Jcr4U29151.10, Jcr4U29179.10, Jcr4U29182.20, Jcr4U29195.10, Jcr4U29250.10, Jcr4U29252.10,
Jcr4U29321.10, Jcr4U29349.20, Jcr4U29358.20, Jcr4U29366.10, Jcr4U29387.20, Jcr4U29392.20, Jcr4U29413.20, Jcr4U29433.10, Jcr4U29441.40, Jcr4U29486.20, Jcr4U29488.10, Jcr4U29560.10, Jcr4U29693.10, Jcr4U29696.10, Jcr4U29759.10, Jcr4U29761.10, Jcr4U29847.10, Jcr4U29859.10, Jcr4U29878.10, Jcr4U30018.10, Jcr4U30199.10, Jcr4U30264.10, Jcr4U30420.10, Jcr4U30450.10, Jcr4U30470.30,
Jcr4U30482.20, Jcr4U30527.10, Jcr4U30573.10, Jcr4U30588.10, Jcr4U30634.10, Jcr4U30649.10, Jcr4U30666.20, Jcr4U30721.10, Jcr4U30743.10, Jcr4U30810.10, Jcr4U30837.20, Jcr4U30876.10, Jcr4U30885.10, Jcr4U31011.50, Jcr4U31027.20, Jcr4U31059.20, Jcr4U31071.10, Jcr4U31088.20, Jcr4U31166.10, Jcr4U31191.10, Jcr4U31239.10, Jcr4U31240.10, Jcr4U31242.10, Jcr4U31256.10, Jcr4U31256.20,
Jcr4U31317.10, Jcr4U31319.10, Jcr4U31320.10, Jcr4U31429.20, Jcr4U31474.20, Jcr4U31544.10, Jcr4U31557.10, Jcr4U31618.20, Jcr4U31653.10, Jcr4U31660.10, Jcr4U31784.10, Jcr4U31879.10, Jcr4U31879.20, Jcr4U31914.10, Jcr4U31978.10, Jcr4U32047.10, Jcr4U32205.20, Jcr4U32267.10, Jcr4U32292.20, Jcr4U32318.10, Jcr4U32479.10, Jcr4U32607.10, Jcr4U32696.20, Jcr4U32715.10, Jcr4U32818.10,
Jcr4U32839.10, Jcr4U32897.10, Jcr4U32903.10, Jcr4U32954.10, Jcr4U33023.10, Jcr4U33031.10, Jcr4U33098.10, Jcr4U33115.10, Jcr4U33135.10, Jcr4U33294.10, Jcr4U33318.10, Jcr4U33318.20, Jcr4U33337.10, Jcr4U33597.10, Jcr4U33785.10, Jcr4U33919.10, Jcr4U34282.10, Jcr4U34612.10, Jcr4U34690.10, Jcr4U34845.10, Jcr4U34885.10, Jcr4U34978.10, Jcr4U35136.10, Jcr4U35165.10, Jcr4U35320.10,
Jcr4U35495.10, Jcr4U35706.10, Jcr4U35838.10, Jcr4U35873.10, Jcr4U35922.10, Jcr4U36438.10, Jcr4U36514.10, Jcr4U36629.10, Jcr4U36767.10, Jcr4U37477.20, Jcr4U37580.10, Jcr4U38845.10, Jcr4U38995.10, Jcr4U39085.10

Regulon: Jcr4S18977.10 targets
